One subsystem of AGORA2 Capnocytophaga ochracea str Holt 25, a genome-scale metabolic model of Capnocytophaga ochracea str Holt 25, version 2.01: 11 reactions and 18 genes.

reaction | equation | compartment | EC | gene rule | PMID
1-Pyrroline-4-hydroxy-2-carboxylate aminohydrolase (decyclizing) | 1-Pyrroline-4-hydroxy-2-carboxylate + Water + proton <-> 2,5-Dioxopentanoate + Ammonium | cytosol | 3.5.4.22 | HMPREF1319_RS09285 | -
N-acetylornithine carbamoyltransferase | N(2)-acetyl-L-ornithine + Carbamoyl phosphate -> N-Acetyl-L-citrulline + hydrogenphosphate | cytosol | 2.1.3.9 | WP_002672475.1 or WP_034553797.1 or WP_002671000.1 | -
L-Arginine:glycine amidinotransferase | 4-Aminobutanoate + L-arginine <-> 4-Guanidinobutanoate + Ornithine | cytosol | - | HMPREF1319_RS09235 | -
ornithine transaminase | 2-Oxoglutarate + Ornithine -> L-Glutamate 5-semialdehyde + L-glutamate | cytosol | 2.6.1.13 | HMPREF1319_RS10750 | -
arginine decarboxylase | L-arginine + proton -> agmatinium(2+) + Carbon dioxide | cytosol | 4.1.1.19 | HMPREF1319_RS08100 | -
agmatinase | agmatinium(2+) + Water -> Putrescine + Urea | cytosol | 3.5.3.11 | HMPREF1319_RS07115 or WP_002672320.1 | -
Creatinine iminohydrolase | creatinine + Water + proton <-> N-Methylhydantoin + Ammonium | cytosol | - | WP_002671965.1 or HMPREF1319_RS05540 | -
L-Erythro-4-Hydroxyglutamate:2-Oxoglutarate Aminotransferase | 2-Oxoglutarate + erythro-4-hydroxy-L-glutamate(1-) -> 4-hydroxy-2-oxoglutarate(2-) + L-glutamate | cytosol | 2.6.1.1 | HMPREF1319_RS09845 or HMPREF1319_RS07100 or WP_002672330.1 or WP_002671228.1 | -
gamma-glutamyl-gamma aminobutyric acid dehydrogenase | gamma-glutamyl-gamma-butyraldehyde + Water + Nicotinamide adenine dinucleotide phosphate <-> gamma-glutamyl-gamma aminobutyric acid + 2 proton + Nicotinamide adenine dinucleotide phosphate - reduced | cytosol | 1.2.1.- | WP_002671810.1 or HMPREF1319_RS05450 | -
Gamma-glutamyl-gamma aminobutyric acid dehydrogenase, NAD | gamma-glutamyl-gamma-butyraldehyde + Water + Nicotinamide adenine dinucleotide <-> gamma-glutamyl-gamma aminobutyric acid + 2 proton + Nicotinamide adenine dinucleotide - reduced | cytosol | 1.2.1.- | HMPREF1319_RS05450 or WP_002671810.1 | -
methylthioadenosine nucleosidase | 5-Methylthioadenosine + Water -> 5-Methylthio-D-ribose + Adenine | cytosol | 3.2.2.16 | HMPREF1319_RS00310 and HMPREF1319_RS00310 | -

Subsystem: Arginine and proline metabolism